Fatty acid beta-oxidation in Anopheles farauti

Class: Lipid metabolism. Proteins placed by automatic annotation (unreviewed entries).

Member: carnitine O-palmitoyltransferase (EC 2.3.1.21). Genes: AFAF012492 (A0A182QLA7)
  (R)-carnitine + hexadecanoyl-CoA = O-hexadecanoyl-(R)-carnitine + CoA [RHEA:12661]
Member: enoyl-CoA hydratase (EC 4.2.1.17); 3-hydroxyacyl-CoA dehydrogenase (EC 1.1.1.35); long-chain-3-hydroxyacyl-CoA dehydrogenase (EC 1.1.1.211). Genes: AFAF020654 (A0A182R0N7)
  a (3S)-3-hydroxyacyl-CoA = a (2E)-enoyl-CoA + H2O [RHEA:16105]
  a (3S)-3-hydroxyacyl-CoA + NAD(+) = a 3-oxoacyl-CoA + NADH + H(+) [RHEA:22432]
  a 4-saturated-(3S)-3-hydroxyacyl-CoA = a (3E)-enoyl-CoA + H2O [RHEA:20724]
  (3S)-hydroxyhexadecanoyl-CoA + NAD(+) = 3-oxohexadecanoyl-CoA + NADH + H(+) [RHEA:31159]
  (3S)-hydroxydecanoyl-CoA + NAD(+) = 3-oxodecanoyl-CoA + NADH + H(+) [RHEA:31187]
  (3S)-hydroxyhexadecanoyl-CoA = (2E)-hexadecenoyl-CoA + H2O [RHEA:31163]
  (3S)-hydroxyoctanoyl-CoA + NAD(+) = 3-oxooctanoyl-CoA + NADH + H(+) [RHEA:31195]
  (3S)-hydroxyoctanoyl-CoA = (2E)-octenoyl-CoA + H2O [RHEA:31199]
  (3S)-3-hydroxydodecanoyl-CoA = (2E)-dodecenoyl-CoA + H2O [RHEA:31075]
  (3S)-3-hydroxydodecanoyl-CoA + NAD(+) = 3-oxododecanoyl-CoA + NADH + H(+) [RHEA:31179]
  (3S)-hydroxytetradecanoyl-CoA + NAD(+) = 3-oxotetradecanoyl-CoA + NADH + H(+) [RHEA:31167]
  1'-[1,2-di-(9Z,12Z-octadecadienoyl)-sn-glycero-3-phospho]-3'-[1-(9Z,12Z-octadecadienoyl)-sn-glycero-3-phospho]-glycerol + (9Z)-octadecenoyl-CoA = 1'-[1,2-di-(9Z,12Z-octadecadienoyl)-sn-glycero-3-phospho]-3'-[1-(9Z,12Z-octadecadienoyl)-2-(9Z-octadecenoyl)-sn-glycero-3-phospho]-glycerol + CoA [RHEA:43676]
  1'-[1,2-di-(9Z,12Z-octadecadienoyl)-sn-glycero-3-phospho]-3'-[1-(9Z,12Z-octadecadienoyl)-sn-glycero-3-phospho]-glycerol + hexadecanoyl-CoA = 1'-[1,2-di-(9Z,12Z-octadecadienoyl)-sn-glycero-3-phospho]-3'-[1-(9Z,12Z-octadecadienoyl)-2-hexadecanoyl-sn-glycero-3-phospho]-glycerol + CoA [RHEA:43680]
  a long-chain (3S)-3-hydroxy fatty acyl-CoA + NAD(+) = a long-chain 3-oxo-fatty acyl-CoA + NADH + H(+) [RHEA:52656]
  1'-[1,2-di-(9Z,12Z-octadecadienoyl)-sn-glycero-3-phospho]-3'-[1-(9Z,12Z-octadecadienoyl)-sn-glycero-3-phospho]-glycerol + (9Z,12Z)-octadecadienoyl-CoA = 1',3'-bis-[1,2-di-(9Z,12Z-octadecadienoyl)-sn-glycero-3-phospho]-glycerol + CoA [RHEA:43672]
Member. Genes: AFAF011951 (A0A182QK97)
  4,8-dimethylnonanoyl-CoA + (R)-carnitine = O-4,8-dimethylnonanoyl-(R)-carnitine + CoA [RHEA:44860]
Member. Genes: AFAF005784 (A0A182Q9M0)
  (3E,5Z,8Z,11Z,14Z)-eicosapentaenoyl-CoA = (2E,4E,8Z,11Z,14Z)-eicosapentaenoyl-CoA [RHEA:45224]
  (3E,5Z)-octadienoyl-CoA = (2E,4E)-octadienoyl-CoA [RHEA:45244]
Other members. Genes: AFAF016218 (A0A182QSZ5)
